Coenzyme metabolism > prenylquinone biosynthesis > accessory protein activities > ABC1-type kinase (COQ8)
Lonicera japonica, MapMan bin assignment (PLAZA 5.0)

Identifier: 7.8.5.2
Parent bin: Coenzyme metabolism > prenylquinone biosynthesis > accessory protein activities

Genes assigned to this bin (1):
- Lj1C6G5
